# ABC transporters - Bufo bufo (common toad)
KEGG pathway bbuf02010
Organism: Bufo bufo (common toad) (Eukaryotes > Animals > Amphibians > Anura)
The steps and any description are KEGG's general ones. This genome's genes are matched to them by orthology.
Class: Environmental Information Processing > Membrane transport

Genes:
  CFTR (120981745): cystic fibrosis transmembrane conductance regulator isoform X1 [K05031; EC 5.6.1.6]
  ABCC8 (120980687): ATP-binding cassette sub-family C member 8 isoform X1 [K05032]
  ABCC9 (121005148): ATP-binding cassette sub-family C member 9 isoform X1 [K05033]
  ABCA1 (120989240): phospholipid-transporting ATPase ABCA1 isoform X1 [K05641]
  ABCA2 (120977900): ATP-binding cassette sub-family A member 2 isoform X1 [K05642]
  ABCA3 (121009047): ATP-binding cassette sub-family A member 3 [K05643]
  ABCA4 (120979779): LOW QUALITY PROTEIN: retinal-specific phospholipid-transporting ATPase ABCA4 [K05644]
  ABCA5 (121005194): ATP-binding cassette sub-family A member 5 [K05648]
  121003062: ABC-type organic anion transporter ABCA8-like [K05651]
  121004805: ABC-type organic anion transporter ABCA8-like isoform X1 [K05651]
  121005195: ABC-type organic anion transporter ABCA8-like isoform X1 [K05651]
  121005829: ABC-type organic anion transporter ABCA8-like [K05651]
  TAP1 (120977441): antigen peptide transporter 1 [K05653; EC 7.4.2.14]
  TAP2 (120977443): antigen peptide transporter 2 [K05654; EC 7.4.2.14]
  ABCB8 (121000749): mitochondrial potassium channel ATP-binding subunit [K05655]
  ABCB9 (120990764): ATP-binding cassette sub-family B member 9 [K05656]
  ABCB1 (121002898): ATP-dependent translocase ABCB1 [K05658; EC 7.6.2.2]
  121002304: ATP-dependent translocase ABCB1-like [K05660]
  121002307: ATP-dependent translocase ABCB1-like [K05660]
  121004192: ATP-dependent translocase ABCB1-like isoform X1 [K05660]
  ABCB6 (121007630): ATP-binding cassette sub-family B member 6, mitochondrial [K05661]
  ABCB7 (120977891): ATP-binding cassette sub-family B member 7, mitochondrial isoform X1 [K05662]
  ABCB11 (121007530): bile salt export pump [K05664]
  121008912: bile salt export pump-like [K05664]
  121007528: multidrug resistance-associated protein 1-like [K05665; EC 7.6.2.3]
  121007976: multidrug resistance-associated protein 1-like [K05665; EC 7.6.2.3]
  121008937: multidrug resistance-associated protein 1-like [K05665; EC 7.6.2.3]
  121003103: canalicular multispecific organic anion transporter 1-like [K05666]
  121003104: canalicular multispecific organic anion transporter 1-like [K05666]
  121003105: canalicular multispecific organic anion transporter 1-like isoform X1 [K05666]
  121003106: canalicular multispecific organic anion transporter 1-like [K05666]
  ABCC3 (121003147): ATP-binding cassette sub-family C member 3 [K05667]
  120995724: multidrug resistance-associated protein 5-like [K05668]
  ABCC5 (120998039): multidrug resistance-associated protein 5 isoform X1 [K05668]
  120994569: multidrug resistance-associated protein 1-like [K05670]
  ABCC4 (120995854): multidrug resistance-associated protein 4 [K05673]
  ABCC10 (120999839): ATP-binding cassette sub-family C member 10 isoform X1 [K05674]
  120999840: ATP-binding cassette sub-family C member 10-like [K05674]
  ABCD1 (120977275): ATP-binding cassette sub-family D member 1 [K05675; EC 7.6.2.4]
  ABCD2 (120982337): ATP-binding cassette sub-family D member 2 [K05676; EC 7.6.2.4]
  ABCD3 (120979778): ATP-binding cassette sub-family D member 3 [K05677; EC 7.6.2.4]
  ABCD4 (120982286): lysosomal cobalamin transporter ABCD4 [K05678; EC 7.6.2.8]
  ABCG1 (120993195): ATP-binding cassette sub-family G member 1 isoform X1 [K05679]
  ABCG4 (120995614): ATP-binding cassette sub-family G member 4 [K05680]
  ABCG2 (120989778): broad substrate specificity ATP-binding cassette transporter ABCG2 isoform X1 [K05681]
  ABCG5 (120999315): ATP-binding cassette sub-family G member 5 [K05683]
  ABCG8 (120999314): ATP-binding cassette sub-family G member 8 [K05684]
